L-methionine biosynthesis via de novo pathway in Flavobacterium croceum DSM 17960

Class: Amino-acid biosynthesis. Proteins placed by automatic annotation (unreviewed entries).

Sub-pathway: L-homoserine from L-aspartate
Step 1 of 3: aspartate kinase (EC 2.7.2.4). Genes: Q361_101288 (A0A2S4NC21)
  L-aspartate + ATP = 4-phospho-L-aspartate + ADP [RHEA:23776]
Step 1 of 3: aspartate kinase (EC 2.7.2.4); homoserine dehydrogenase (EC 1.1.1.3). Genes: Q361_10831 (A0A2S4N7N0)
  L-aspartate + ATP = 4-phospho-L-aspartate + ADP [RHEA:23776]
  L-homoserine + NAD(+) = L-aspartate 4-semialdehyde + NADH + H(+) [RHEA:15757]
  L-homoserine + NADP(+) = L-aspartate 4-semialdehyde + NADPH + H(+) [RHEA:15761]
Step 2 of 3: aspartate-semialdehyde dehydrogenase (EC 1.2.1.11). Genes: asd (Q361_101160, A0A2S4NBI5)
  L-aspartate 4-semialdehyde + phosphate + NADP(+) = 4-phospho-L-aspartate + NADPH + H(+) [RHEA:24284]

Sub-pathway: L-methionine from L-homocysteine (MetH route)
Step 1 of 1: methionine synthase (EC 2.1.1.13). Genes: Q361_10373 (A0A2S4NA37)
  (6S)-5-methyl-5,6,7,8-tetrahydrofolate + L-homocysteine = (6S)-5,6,7,8-tetrahydrofolate + L-methionine [RHEA:11172]
